Phytoene biosynthesis in Rudaeicoccus suwonensis

Class: Carotenoid biosynthesis. Proteins placed by automatic annotation (unreviewed entries).

Other members. Genes: BKA23_0700 (A0A561E8H2)
